(7Z,10Z,13Z)-hexadecatrienoate biosynthesis

Organism: Zea mays B97
Source: MaizeGDB_E2P2_B97 E2P2 pathway table (computationally predicted pathway/genome database)

Steps:
1. a [glycerolipid]-palmitate + dioxygen + 2 reduced ferredoxin [iron-sulfur] cluster + 2 H+ => a [glycerolipid]-(7Z)-hexadecenoate + 2 H2O + 2 oxidized ferredoxin [iron-sulfur] cluster (EC 1.14.19.42; RXN-16048)
   no enzyme is linked to this step in the database
2. a [glycerolipid]-(7Z)-hexadecenoate + 2 reduced ferredoxin [iron-sulfur] cluster + dioxygen + 2 H+ => a [glycerolipid]-(7Z,10Z)-hexadecadienoate + 2 oxidized ferredoxin [iron-sulfur] cluster + 2 H2O (EC 1.14.19.23; RXN-16047)
   enzyme: acyl-lipid (n+3)-(Z)-desaturase (ferredoxin), encoded by Zm00018ab043120
3. a [glycerolipid]-(7Z,10Z)-hexadecadienoate + dioxygen + 2 reduced ferredoxin [iron-sulfur] cluster + 2 H+ => a [glycerolipid]-(7Z,10Z,13Z)-hexadecatrienoate + 2 H2O + 2 oxidized ferredoxin [iron-sulfur] cluster (EC 1.14.19.35; RXN-16049)
   enzyme: sn-2 acyl-lipid omega-3 desaturase (ferredoxin), encoded by Zm00018ab014060, Zm00018ab038350, Zm00018ab114860, Zm00018ab415580

Genes (5): Zm00018ab043120, Zm00018ab014060, Zm00018ab038350, Zm00018ab114860, Zm00018ab415580

Identifier: PWY-7590
Pathway class: Polyunsaturated Fatty Acid Biosynthesis
Evidence in the reference record: computational

Summary (from the reference record of this pathway):
Plants that accumulate (7Z,10Z,13Z)-hexadeca-7,10,13-trienoate are termed 16:3 plants and include Brassica napus (rape), Spinacia oleracea (spinach), and Arabidopsis thaliana. In these plants, (7Z,10Z,13Z)-hexadeca-7,10,13-trienoate is the second-most-abundant fatty acid after α-linolenate, and can comprise up to 30% of the total fatty acid [PMID 3741384]. This polyunsaturated fatty acid is confined to the sn-2 position of monogalactosyldiacylglycerol (MGDG) and is a functional component of thylakoid membranes. (7Z,10Z,13Z)-Hexadecatrienoate is produced from palmitate which is incorporated into the lipid in a three-step desaturation pathway. The three desaturation reactions are catalyzed sequentially by ADS3, FAD6 [PMID 15377388], and FAD7 [PMID 8226956] or FAD8 [PMID 12232435].
